Organism: Candidatus Rickettsiella viridis. Proteins placed by automatic annotation (unreviewed entries).

Sub-pathway: UMP from uridine
Step 1 of 1: uridine/cytidine kinase (EC 2.7.1.48). Genes: udk (RVIR1_04390, A0A2Z5V3B9)
  uridine + ATP = UMP + ADP + H(+) [RHEA:16825]
  cytidine + ATP = CMP + ADP + H(+) [RHEA:24674]

Pathway: UMP biosynthesis via salvage pathway (pyrimidine metabolism) in Candidatus Rickettsiella viridis.
